MapMan bin: Chromatin organisation > DNA methylation > RNA-directed DNA methylation (RdDM) pathway > stabilization factor (SGS3)
Species: Malus domestica
Database: MapMan bin assignment (PLAZA 5.0)
Identifier: 12.5.1.3
Parent bin: Chromatin organisation > DNA methylation > RNA-directed DNA methylation (RdDM) pathway

Genes assigned to this bin (4):
MD03G1212700, MD03G1233800, MD06G1181900, MD14G1187800
